Urea degradation in Mycolicibacterium aurum

Class: Nitrogen metabolism. Proteins placed by automatic annotation (unreviewed entries).

Sub-pathway: CO(2) and NH(3) from urea (urease route)
Step 1 of 1: urease (EC 3.5.1.5). Genes: ureA_1 (NCTC10437_02982, A0A3S4RTZ9), ureA_2 (NCTC10437_04813, A0A3S4RXS7), ureB (NCTC10437_02981, A0A3S5EJI5), ureC_1 (NCTC10437_02980, A0A448ISF7), ureC_2 (NCTC10437_04814, A0A448IZD2)
  urea + 2 H2O + H(+) = hydrogencarbonate + 2 NH4(+) [RHEA:20557]
